Protein glycosylation in Calcarius ornatus

Class: Protein modification. Proteins placed by automatic annotation (unreviewed entries).

Member: alpha-1,3-mannosyl-glycoprotein 2-beta-N-acetylglucosaminyltransferase (EC 2.4.1.101). Genes: Mgat1 (CALORN_R14766, A0A852ATW1)
  N(4)-(alpha-D-Man-(1->3)-[alpha-D-Man-(1->3)-[alpha-D-Man-(1->6)]-alpha-D-Man-(1->6)]-beta-D-Man-(1->4)-beta-D-GlcNAc-(1->4)-beta-D-GlcNAc)-L-asparaginyl-[protein] (N-glucan mannose isomer 5A1,2) + UDP-N-acetyl-alpha-D-glucosamine = N(4)-{beta-D-GlcNAc-(1->2)-alpha-D-Man-(1->3)-[alpha-D-Man-(1->3)-[alpha-D-Man-(1->6)]-alpha-D-Man-(1->6)]-beta-D-Man-(1->4)-beta-D-GlcNAc-(1->4)-beta-D-GlcNAc}-L-asparaginyl-[protein] + UDP + H(+) [RHEA:11456]
Member: alpha-1,6-mannosyl-glycoprotein 2-beta-N-acetylglucosaminyltransferase (EC 2.4.1.143). Genes: Mgat2 (CALORN_R14754, A0A852APX7)
  an N(4)-{beta-D-GlcNAc-(1->2)-alpha-D-Man-(1->3)-[alpha-D-Man-(1->6)]-beta-D-Man-(1->4)-beta-D-GlcNAc-(1->4)-beta-D-GlcNAc}-L-asparaginyl-[protein] + UDP-N-acetyl-alpha-D-glucosamine = N(4)-{beta-D-GlcNAc-(1->2)-alpha-D-Man-(1->3)-[beta-D-GlcNAc-(1->2)-alpha-D-Man-(1->6)]-beta-D-Man-(1->4)-beta-D-GlcNAc-(1->4)-beta-D-GlcNAc}-L-asparaginyl-[protein] + UDP + H(+) [RHEA:12941]
Member: glycoprotein 6-alpha-L-fucosyltransferase (EC 2.4.1.68). Genes: Fut8 (CALORN_R12108, A0A851ZRE2)
  N(4)-{beta-D-GlcNAc-(1->2)-alpha-D-Man-(1->3)-[beta-D-GlcNAc-(1->2)-alpha-D-Man-(1->6)]-beta-D-Man-(1->4)-beta-D-GlcNAc-(1->4)-beta-D-GlcNAc}-L-asparaginyl-[protein] + GDP-beta-L-fucose = an N(4)-{beta-D-GlcNAc-(1->2)-alpha-D-Man-(1->3)-[beta-D-GlcNAc-(1->2)-alpha-D-Man-(1->6)]-beta-D-Man-(1->4)-beta-D-GlcNAc-(1->4)-[alpha-L-Fuc-(1->6)]-beta-D-GlcNAc}-L-asparaginyl-[protein] + GDP + H(+) [RHEA:12985]
Member: UDP-N-acetylglucosamine--dolichyl-phosphate N-acetylglucosaminephosphotransferase (EC 2.7.8.15). Genes: Dpagt1 (CALORN_R11980, A0A851ZWY3)
  a di-trans,poly-cis-dolichyl phosphate + UDP-N-acetyl-alpha-D-glucosamine = an N-acetyl-alpha-D-glucosaminyl-diphospho-di-trans,poly-cis-dolichol + UMP [RHEA:13289]
Member: dolichyldiphosphatase (EC 3.6.1.43). Genes: Dolpp1 (CALORN_R04156, A0A852ADJ6)
  a di-trans,poly-cis-dolichyl diphosphate + H2O = a di-trans,poly-cis-dolichyl phosphate + phosphate + H(+) [RHEA:14385]
Member: xylosylprotein 4-beta-galactosyltransferase (EC 2.4.1.133). Genes: B4galt7 (CALORN_R04786, A0A852A2Q7)
  3-O-(beta-D-xylosyl)-L-seryl-[protein] + UDP-alpha-D-galactose = 3-O-(beta-D-galactosyl-(1->4)-beta-D-xylosyl)-L-seryl-[protein] + UDP + H(+) [RHEA:15297]
Member: N-acetylgalactosaminide beta-1,3-galactosyltransferase (EC 2.4.1.122). Genes: C1galt1 (CALORN_R01260, A0A852A0A5)
  an N-acetyl-alpha-D-galactosaminyl derivative + UDP-alpha-D-galactose = a beta-D-galactosyl-(1->3)-N-acetyl-alpha-D-galactosaminyl derivative + UDP + H(+) [RHEA:15621]
Member: alpha-1,6-mannosyl-glycoprotein 6-beta-N-acetylglucosaminyltransferase (EC 2.4.1.155). Genes: Mgat5 (CALORN_R08361, A0A852ACE8)
  N(4)-{beta-D-GlcNAc-(1->2)-[beta-D-GlcNAc-(1->4)]-alpha-D-Man-(1->3)-[beta-D-GlcNAc-(1->2)-alpha-D-Man-(1->6)]-beta-D-Man-(1->4)-beta-D-GlcNAc-(1->4)-beta-D-GlcNAc}-L-asparaginyl-[protein] + UDP-N-acetyl-alpha-D-glucosamine = N(4)-{beta-D-GlcNAc-(1->2)-[beta-D-GlcNAc-(1->4)]-alpha-D-Man-(1->3)-[beta-D-GlcNAc-(1->2)-[beta-D-GlcNAc-(1->6)]-alpha-D-Man-(1->6)]-beta-D-Man-(1->4)-beta-D-GlcNAc-(1->4)-beta-D-GlcNAc}-L-asparaginyl-[protein] + UDP + H(+) [RHEA:16921]
Member: dolichyl-phosphate-mannose--protein mannosyltransferase (EC 2.4.1.109). Genes: Pomt1 (CALORN_R04221, A0A852AP28)
  a di-trans,poly-cis-dolichyl beta-D-mannosyl phosphate + L-seryl-[protein] = 3-O-(alpha-D-mannosyl)-L-seryl-[protein] + a di-trans,poly-cis-dolichyl phosphate + H(+) [RHEA:17377]
  a di-trans,poly-cis-dolichyl beta-D-mannosyl phosphate + L-threonyl-[protein] = 3-O-(alpha-D-mannosyl)-L-threonyl-[protein] + a di-trans,poly-cis-dolichyl phosphate + H(+) [RHEA:53396]
Member: N-acetyllactosamine synthase (EC 2.4.1.90). Genes: B4galt4 (CALORN_R13739, A0A851ZIT8), B4galt1 (CALORN_R00500, A0A852ABM4), B4galt2 (CALORN_R07387, A0A852ABY7)
  N-acetyl-D-glucosamine + UDP-alpha-D-galactose = beta-D-galactosyl-(1->4)-N-acetyl-D-glucosamine + UDP + H(+) [RHEA:17745]
Member: dolichyl-phosphate beta-D-mannosyltransferase (EC 2.4.1.83). Genes: Dpm1 (CALORN_R06794, A0A852A777)
  a di-trans,poly-cis-dolichyl phosphate + GDP-alpha-D-mannose = a di-trans,poly-cis-dolichyl beta-D-mannosyl phosphate + GDP [RHEA:21184]
Member: dolichyl-diphosphooligosaccharide--protein glycotransferase (EC 2.4.99.18). Genes: Stt3a (CALORN_R03420, A0A852A8B1), Stt3b (CALORN_R09477, A0A852AAR1)
  a di-trans,poly-cis-dolichyl diphosphooligosaccharide + L-asparaginyl-[protein] = N(4)-(oligosaccharide-(1->4)-N-acetyl-beta-D-glucosaminyl-(1->4)-N-acetyl-beta-D-glucosaminyl)-L-asparaginyl-[protein] + a di-trans,poly-cis-dolichyl diphosphate + H(+) [RHEA:22980]
Member: galactosylgalactosylxylosylprotein 3-beta-glucuronosyltransferase (EC 2.4.1.135). Genes: B3gat1_0 (CALORN_R13596, A0A851ZRU1), B3gat2 (CALORN_R07999, A0A851ZVJ6), B3gat1_1 (CALORN_R13948, A0A852A424)
  3-O-(beta-D-galactosyl-(1->3)-beta-D-galactosyl-(1->4)-beta-D-xylosyl)-L-seryl-[protein] + UDP-alpha-D-glucuronate = 3-O-(beta-D-GlcA-(1->3)-beta-D-Gal-(1->3)-beta-D-Gal-(1->4)-beta-D-Xyl)-L-seryl-[protein] + UDP + H(+) [RHEA:24168]
Member: GDP-Man:Man3GlcNAc2-PP-dolichol alpha-1,2-mannosyltransferase (EC 2.4.1.131). Genes: Alg11 (CALORN_R08714, A0A851ZK25)
  an alpha-D-Man-(1->3)-[alpha-D-Man-(1->6)]-beta-D-Man-(1->4)-beta-D-GlcNAc-(1->4)-alpha-D-GlcNAc-diphospho-di-trans,poly-cis-dolichol + 2 GDP-alpha-D-mannose = an alpha-D-Man-(1->2)-alpha-D-Man-(1->2)-alpha-D-Man-(1->3)-[alpha-D-Man-(1->6)]-beta-D-Man-(1->4)-beta-D-GlcNAc-(1->4)-alpha-D-GlcNAc-diphospho-di-trans,poly-cis-dolichol + 2 GDP + 2 H(+) [RHEA:29523]
Member: dolichyl-P-Man:Man5GlcNAc2-PP-dolichol alpha-1,3-mannosyltransferase (EC 2.4.1.258). Genes: Alg3 (CALORN_R13368, A0A851ZNN7)
  an alpha-D-Man-(1->2)-alpha-D-Man-(1->2)-alpha-D-Man-(1->3)-[alpha-D-Man-(1->6)]-beta-D-Man-(1->4)-beta-D-GlcNAc-(1->4)-alpha-D-GlcNAc-diphospho-di-trans,poly-cis-dolichol + a di-trans,poly-cis-dolichyl beta-D-mannosyl phosphate = an alpha-D-Man-(1->2)-alpha-D-Man-(1->2)-alpha-D-Man-(1->3)-[alpha-D-Man-(1->3)-alpha-D-Man-(1->6)]-beta-D-Man-(1->4)-beta-D-GlcNAc-(1->4)-alpha-D-GlcNAc-diphospho-di-trans,poly-cis-dolichol + a di-trans,poly-cis-dolichyl phosphate + H(+) [RHEA:29527]
Member: dolichyl-P-Man:Man7GlcNAc2-PP-dolichol alpha-1,6-mannosyltransferase (EC 2.4.1.260). Genes: Alg12 (CALORN_R11614, A0A851ZTM9)
  an alpha-D-Man-(1->2)-alpha-D-Man-(1->2)-alpha-D-Man-(1->3)-[alpha-D-Man-(1->2)-alpha-D-Man-(1->3)-alpha-D-Man-(1->6)]-beta-D-Man-(1->4)-beta-D-GlcNAc-(1->4)-alpha-D-GlcNAc-diphospho-di-trans,poly-cis-dolichol + a di-trans,poly-cis-dolichyl beta-D-mannosyl phosphate = an alpha-D-Man-(1->2)-alpha-D-Man-(1->2)-alpha-D-Man-(1->3)-[alpha-D-Man-(1->2)-alpha-D-Man-(1->3)-[alpha-D-Man-(1->6)]-alpha-D-Man-(1->6)]-beta-D-Man-(1->4)-beta-D-GlcNAc-(1->4)-alpha-D-GlcNAc-diphospho-di-trans,poly-cis-dolichol + a di-trans,poly-cis-dolichyl phosphate + H(+) [RHEA:29535]
Member: dolichyl-P-Glc:Man9GlcNAc2-PP-dolichol alpha-1,3-glucosyltransferase (EC 2.4.1.267). Genes: Alg6 (CALORN_R06740, A0A852A9E4)
  an alpha-D-Man-(1->2)-alpha-D-Man-(1->2)-alpha-D-Man-(1->3)-[alpha-D-Man-(1->2)-alpha-D-Man-(1->3)-[alpha-D-Man-(1->2)-alpha-D-Man-(1->6)]-alpha-D-Man-(1->6)]-beta-D-Man-(1->4)-beta-D-GlcNAc-(1->4)-alpha-D-GlcNAc-diphospho-di-trans,poly-cis-dolichol + a di-trans,poly-cis-dolichyl beta-D-glucosyl phosphate = an alpha-D-Glc-(1->3)-alpha-D-Man-(1->2)-alpha-D-Man-(1->2)-alpha-D-Man-(1->3)-[alpha-D-Man-(1->2)-alpha-D-Man-(1->3)-[alpha-D-Man-(1->2)-alpha-D-Man-(1->6)]-alpha-D-Man-(1->6)]-beta-D-Man-(1->4)-beta-D-GlcNAc-(1->4)-alpha-D-GlcNAc-diphospho-di-trans,poly-cis-dolichol + a di-trans,poly-cis-dolichyl phosphate + H(+) [RHEA:30635]
Member: glucosylceramide beta-1,4-galactosyltransferase (EC 2.4.1.274). Genes: B4galt6 (CALORN_R06852, A0A852AA81), B4galt5 (CALORN_R11320, A0A852ADB2)
  a beta-D-glucosyl-(1<->1')-N-acylsphing-4-enine + UDP-alpha-D-galactose = a beta-D-Gal-(1->4)-beta-D-Glc-(1<->1)-Cer(d18:1(4E)) + UDP + H(+) [RHEA:31495]
Member: protein O-mannose beta-1,4-N-acetylglucosaminyltransferase (EC 2.4.1.312). Genes: Pomgnt2 (CALORN_R02473, A0A851ZYN3)
  3-O-(alpha-D-mannosyl)-L-threonyl-[protein] + UDP-N-acetyl-alpha-D-glucosamine = 3-O-(N-acetyl-beta-D-glucosaminyl-(1->4)-alpha-D-mannosyl)-L-threonyl-[protein] + UDP + H(+) [RHEA:37663]
Member: polypeptide N-acetylgalactosaminyltransferase (EC 2.4.1.41). Genes: Galnt2 (CALORN_R04521, A0A851ZDZ8), Galnt3 (CALORN_R10054, A0A851ZH62), Galntl6 (CALORN_R10902, A0A851ZIV1), Galnt16 (CALORN_R00055, A0A851ZJD3), Galnt7 (CALORN_R10905, A0A851ZL96), Galnt11 (CALORN_R06798, A0A852A1J0), Galnt14 (CALORN_R08238, A0A852AHF4)
  L-threonyl-[protein] + UDP-N-acetyl-alpha-D-galactosamine = a 3-O-[N-acetyl-alpha-D-galactosaminyl]-L-threonyl-[protein] + UDP + H(+) [RHEA:52424]
  L-seryl-[protein] + UDP-N-acetyl-alpha-D-galactosamine = a 3-O-[N-acetyl-alpha-D-galactosaminyl]-L-seryl-[protein] + UDP + H(+) [RHEA:23956]
Member: ditrans,polycis-polyprenyl diphosphate synthase [(2E,6E)-farnesyl diphosphate specific] (EC 2.5.1.87). Genes: Nus1 (CALORN_R12036, A0A851ZEE0)
  n isopentenyl diphosphate + (2E,6E)-farnesyl diphosphate = a di-trans,poly-cis-polyprenyl diphosphate + n diphosphate [RHEA:53008]
Member: D-ribitol-5-phosphate cytidylyltransferase (EC 2.7.7.40). Genes: Ispd (CALORN_R09046, A0A851ZAD3)
  D-ribulose 5-phosphate + CTP + H(+) = CDP-D-ribulose + diphosphate [RHEA:53612]
  D-ribitol 5-phosphate + CTP + H(+) = CDP-L-ribitol + diphosphate [RHEA:12456]
  D-ribose 5-phosphate + CTP + H(+) = CDP-D-ribose + diphosphate [RHEA:53872]
Member. Genes: Pomgnt1 (CALORN_R12766, A0A852AG35)
  3-O-(alpha-D-mannosyl)-L-threonyl-[protein] + UDP-N-acetyl-alpha-D-glucosamine = 3-O-(N-acetyl-beta-D-glucosaminyl-(1->2)-alpha-D-mannosyl)-L-threonyl-[protein] + UDP + H(+) [RHEA:54128]
Member. Genes: Fut7 (CALORN_R09637, A0A852ADK1)
  an N-acetyl-alpha-neuraminyl-(2->3)-beta-D-galactosyl-(1->4)-N-acetyl-beta-D-glucosaminyl derivative + GDP-beta-L-fucose = an alpha-Neu5Ac-(2->3)-beta-D-Gal-(1->4)-[alpha-L-Fuc-(1->3)]-beta-D-GlcNAc derivative + GDP + H(+) [RHEA:56076]
Member: 4-galactosyl-N-acetylglucosaminide 3-alpha-L-fucosyltransferase (EC 2.4.1.152). Genes: Fut4 (CALORN_R13572, A0A851ZZS9)
  an N-acetyl-alpha-neuraminyl-(2->3)-beta-D-galactosyl-(1->4)-N-acetyl-beta-D-glucosaminyl derivative + GDP-beta-L-fucose = an alpha-Neu5Ac-(2->3)-beta-D-Gal-(1->4)-[alpha-L-Fuc-(1->3)]-beta-D-GlcNAc derivative + GDP + H(+) [RHEA:56076]
  a beta-D-galactosyl-(1->4)-N-acetyl-beta-D-glucosaminyl derivative + GDP-beta-L-fucose = a beta-D-galactosyl-(1->4)-[alpha-L-fucosyl-(1->3)]-N-acetyl-beta-D-glucosaminyl derivative + GDP + H(+) [RHEA:14257]
  an alpha-Neu5Ac-(2->3)-beta-D-Gal-(1->4)-beta-D-GlcNAc-(1->3)-beta-D-Gal-(1->4)-beta-D-GlcNAc derivative + GDP-beta-L-fucose = an alpha-Neu5Ac-(2->3)-beta-D-Gal-(1->4)-beta-D-GlcNAc-(1->3)-beta-D-Gal-(1->4)-[alpha-L-Fuc-(1->3)]-beta-D-GlcNAc derivative + GDP + H(+) [RHEA:68044]
  an alpha-Neu5Ac-(2->3)-beta-D-Gal-(1->4)-beta-D-GlcNAc6S derivative + GDP-beta-L-fucose = an alpha-Neu5Ac-(2->3)-beta-D-Gal-(1->4)-[alpha-L-Fuc-(1->3)]-beta-D-GlcNAc6S derivative + GDP + H(+) [RHEA:62004]
Member. Genes: Uggt1 (CALORN_R01916, A0A851ZXC1)
  N(4)-(alpha-D-Man-(1->2)-alpha-D-Man-(1->2)-alpha-D-Man-(1->3)-[alpha-D-Man-(1->2)-alpha-D-Man-(1->3)-[alpha-D-Man-(1->2)-alpha-D-Man-(1->6)]-alpha-D-Man-(1->6)]-beta-D-Man-(1->4)-beta-D-GlcNAc-(1->4)-beta-D-GlcNAc)-L-asparaginyl-[protein] (N-glucan mannose isomer 9A1,2,3B1,2,3) + UDP-alpha-D-glucose = N(4)-(alpha-D-Glc-(1->3)-alpha-D-Man-(1->2)-alpha-D-Man-(1->2)-alpha-D-Man-(1->3)-[alpha-D-Man-(1->2)-alpha-D-Man-(1->3)-[alpha-D-Man-(1->2)-alpha-D-Man-(1->6)]-alpha-D-Man-(1->6)]-beta-D-Man-(1->4)-beta-D-GlcNAc-(1->4)-beta-D-GlcNAc)-L-asparaginyl-[protein] + UDP + H(+) [RHEA:61304]
Member: peptide-O-fucosyltransferase (EC 2.4.1.221). Genes: Fut10 (CALORN_R04179, A0A852AFI4)
  L-seryl-[protein] + GDP-beta-L-fucose = 3-O-(alpha-L-fucosyl)-L-seryl-[protein] + GDP + H(+) [RHEA:63644]
  L-threonyl-[protein] + GDP-beta-L-fucose = 3-O-(alpha-L-fucosyl)-L-threonyl-[protein] + GDP + H(+) [RHEA:70491]
Member: peptide-O-fucosyltransferase (EC 2.4.1.221). Genes: Fut11 (CALORN_R08944, A0A851ZM17), Pofut1 (CALORN_R01700, A0A852A7D0)
  L-threonyl-[protein] + GDP-beta-L-fucose = 3-O-(alpha-L-fucosyl)-L-threonyl-[protein] + GDP + H(+) [RHEA:70491]
  L-seryl-[protein] + GDP-beta-L-fucose = 3-O-(alpha-L-fucosyl)-L-seryl-[protein] + GDP + H(+) [RHEA:63644]
Member: polyprenal reductase (EC 1.3.1.94); 3-oxo-5alpha-steroid 4-dehydrogenase (NADP(+)) (EC 1.3.1.22). Genes: Srd5a3 (CALORN_R11574, A0A851ZED4)
  a di-trans,poly-cis-dolichal + NADP(+) = a di-trans,poly-cis-polyprenal + NADPH + H(+) [RHEA:80727]
  androst-4-ene-3,17-dione + NADPH + H(+) = 5alpha-androstan-3,17-dione + NADP(+) [RHEA:50816]
  17beta-hydroxy-5alpha-androstan-3-one + NADP(+) = testosterone + NADPH + H(+) [RHEA:50820]
  a 3-oxo-5alpha-steroid + NADP(+) = a 3-oxo-Delta(4)-steroid + NADPH + H(+) [RHEA:54384]
Other members. Genes: Ostc (CALORN_R11522, A0A851ZMN8), Pomt2 (CALORN_R08755, A0A851ZR51), Ext1 (CALORN_R06858, A0A851ZRP5), B4galt3_0 (CALORN_R13595, A0A851ZS24), Rpn1 (CALORN_R11803, A0A851ZS83), Tmtc3 (CALORN_R11162, A0A851ZS97), Galnt4 (CALORN_R14557, A0A851ZSA3), Galnt9 (CALORN_R00584, A0A851ZXN2), Alg8 (CALORN_R07986, A0A851ZZE2), Tmtc2 (CALORN_R07924, A0A852A003), Tmtc4 (CALORN_R09623, A0A852A0U5), Ogt (CALORN_R04622, A0A852A6S6), Rpn2 (CALORN_R13564, A0A852A9D3), Tusc3 (CALORN_R05148, A0A852A9K9), Dpm2 (CALORN_R12479, A0A852AAB2), Alg9 (CALORN_R14262, A0A852AGA6), Dad1 (CALORN_R14453, A0A852AHI4), Ddost (CALORN_R03971, A0A852AI24), Dpm3 (CALORN_R14634, A0A852AJC7), Galnt1 (CALORN_R04042, A0A852AKD4)
